L-lysine biosynthesis via AAA pathway in Salipiger abyssi

Class: Amino-acid biosynthesis. Proteins placed by automatic annotation (unreviewed entries).

Sub-pathway: L-lysine from L-alpha-aminoadipate (fungal route)
Step 3 of 3: saccharopine dehydrogenase (NAD(+), L-lysine-forming) (EC 1.5.1.7). Genes: Ga0080574_TMP1229 (A0A1P8UQ93)
  L-saccharopine + NAD(+) + H2O = L-lysine + 2-oxoglutarate + NADH + H(+) [RHEA:12440]
